Organism: Streptomyces alboniger. Proteins placed by automatic annotation (unreviewed entries).

Member: gamma-glutamyltransferase (EC 2.3.2.2); glutathione gamma-glutamate hydrolase (EC 3.4.19.13). Genes: ggt (CP975_29745, A0A5J6HPP8)
  an N-terminal (5-L-glutamyl)-[peptide] + an alpha-amino acid = 5-L-glutamyl amino acid + an N-terminal L-alpha-aminoacyl-[peptide] [RHEA:23904]
  glutathione + H2O = L-cysteinylglycine + L-glutamate [RHEA:28807]
  an S-substituted glutathione + H2O = an S-substituted L-cysteinylglycine + L-glutamate [RHEA:59468]

Pathway: glutathione metabolism (sulfur metabolism) in Streptomyces alboniger.
